# Ubiquinone and other terpenoid-quinone biosynthesis - Actinomyces israelii
KEGG pathway air00130
Organism: Actinomyces israelii (Prokaryotes > Bacteria > Actinomycetota > Actinomyces)
The steps and any description are KEGG's general ones. This genome's genes are matched to them by orthology.
Class: Metabolism > Metabolism of cofactors and vitamins

Ubiquinone (UQ), also called coenzyme Q, and plastoquinone (PQ) are electron carriers in oxidative phosphorylation and photosynthesis, respectively. The quinoid nucleus of ubiquinone is derived from the shikimate pathway; 4-hydroxybenzoate is directly formed from chorismate in bacteria, while it can be formed from either chorismate or tyrosine in yeast. The following biosynthesis of terpenoid moiety involves reactions of prenylation, decarboxylation, and three hydroxylations alternating with three methylations. The order of these reactions are somewhat different between bacteria and yeast. Phylloquinone (vitamin K1), menaquinone (vitamin K2), and tocopherol (vitamin E) are fat-soluble vitamins. Phylloquinone is a compound present in all photosynthetic plants serving as a cofactor for photosystem I-mediated electron transport. Menaquinone is an obligatory component of the electron-transfer pathway in bacteria.

## Menaquinone biosynthesis, chorismate (+ polyprenyl-PP) => menaquinol (module M00116, partly present)
(1) Chorismate <=> Isochorismate (R01717, EC 5.4.4.2). Catalysed by menaquinone-specific isochorismate synthase: dhbC (NCTC12972_00133).
(2) Isochorismate => 2-Succinyl-5-enolpyruvyl-6-hydroxy-3-cyclohexene-1-carboxylate. Isochorismate + 2-Oxoglutarate <=> 2-Succinyl-5-enolpyruvyl-6-hydroxy-3-cyclohexene-1-carboxylate + CO2 (R08165, EC 2.2.1.9). Catalysed by 2-succinyl-5-enolpyruvyl-6-hydroxy-3-cyclohexene-1-carboxylate synthase: menD (NCTC12972_00131).
(3) 2-Succinyl-5-enolpyruvyl-6-hydroxy-3-cyclohexene-1-carboxylate => (1R,6R)-6-Hydroxy-2-succinylcyclohexa-2,4-diene-1-carboxylate. Reaction R08166. No gene is listed for this step.
(4) (1R,6R)-6-Hydroxy-2-succinylcyclohexa-2,4-diene-1-carboxylate => 2-Succinylbenzoate. 2-Succinylbenzoate + H2O <=> (1R,6R)-6-Hydroxy-2-succinylcyclohexa-2,4-diene-1-carboxylate (R04031, EC 4.2.1.113). Catalysed by o-succinylbenzoate synthase: ykfB (NCTC12972_00130).
(5) 2-Succinylbenzoate => 2-Succinylbenzoyl-CoA. ATP + 2-Succinylbenzoate + CoA <=> AMP + Diphosphate + 2-Succinylbenzoyl-CoA (R04030, EC 6.2.1.26). Catalysed by o-succinylbenzoate---CoA ligase: menE (NCTC12972_00123).
(6) 2-Succinylbenzoyl-CoA <=> 1,4-Dihydroxy-2-naphthoyl-CoA. 2-Succinylbenzoyl-CoA <=> 1,4-Dihydroxy-2-naphthoyl-CoA + H2O (R07263, EC 4.1.3.36). Catalysed by naphthoate synthase: menB (NCTC12972_00129).
(7) 1,4-Dihydroxy-2-naphthoyl-CoA => 1,4-Dihydroxy-2-naphthoate. Reaction R07262. No gene is listed for this step.
(8) 1,4-Dihydroxy-2-naphthoate + all-trans-Polyprenyl diphosphate => Demethylmenaquinol. all-trans-Polyprenyl diphosphate + 1,4-Dihydroxy-2-naphthoate <=> Demethylmenaquinol + Diphosphate + CO2 (R10757, EC 2.5.1.74). Catalysed by 1,4-dihydroxy-2-naphthoate polyprenyltransferase: menA (NCTC12972_00124).
(9) Demethylmenaquinol => Menaquinol. Demethylmenaquinol + S-Adenosyl-L-methionine <=> Menaquinol + S-Adenosyl-L-homocysteine (R09736, EC 2.1.1.163). Catalysed by demethylmenaquinone methyltransferase / 2-methoxy-6-polyprenyl-1,4-benzoquinol methylase: ubiE (NCTC12972_00134).

## Further reactions
  2-Methoxy-6-all-trans-polyprenyl-1,4-benzoquinol => 5-Methoxy-2-methyl-3-(all-trans-polyprenyl)benzene-1,4-diol. S-Adenosyl-L-methionine + 2-Methoxy-6-all-trans-polyprenyl-1,4-benzoquinol <=> S-Adenosyl-L-homocysteine + 5-Methoxy-2-methyl-3-(all-trans-polyprenyl)benzene-1,4-diol (R09737, EC 2.1.1.201). Catalysed by demethylmenaquinone methyltransferase / 2-methoxy-6-polyprenyl-1,4-benzoquinol methylase: ubiE.
  Phylloquinone => Phylloquinol. Phylloquinone + NADH + H+ <=> Phylloquinol + NAD+ (R03816, EC 1.6.5.2). Catalysed by NAD(P)H dehydrogenase (quinone): NCTC12972_01605.
  Menaquinone => Menaquinol. Menaquinone + H+ + NADH <=> Menaquinol + NAD+ (R02964, EC 1.6.5.2). Catalysed by NAD(P)H dehydrogenase (quinone): NCTC12972_01605.
  2-Polyprenyl-6-methoxy-1,4-benzoquinone + S-Adenosyl-L-methionine <=> 2-Polyprenyl-3-methyl-6-methoxy-1,4-benzoquinone + S-Adenosyl-L-homocysteine (R08774). Catalysed by demethylmenaquinone methyltransferase / 2-methoxy-6-polyprenyl-1,4-benzoquinol methylase: ubiE.

## Compounds on the reference map, across all species
L-Tyrosine; 4-Hydroxybenzoate; p-Coumaroyl-CoA; Chorismate; Geranyl diphosphate; Geranylgeranyl diphosphate; Ubiquinol; trans-Cinnamate; Homogentisate; 4-Coumarate; Menaquinone; Isochorismate; 3-(4-Hydroxyphenyl)pyruvate; Phylloquinone; alpha-Tocopherol; gamma-Tocopherol; 2-Succinylbenzoate; 4-Hydroxybenzoyl-CoA; 2-Succinylbenzoyl-CoA; Phylloquinol; 1,4-Dihydroxy-2-naphthoate; (R)-3-(4-Hydroxyphenyl)lactate; 4-(beta-D-Glucosyloxy)benzoate; all-trans-Nonaprenyl diphosphate; Phytyl diphosphate; 2-Polyprenylphenol; (1R,6R)-6-Hydroxy-2-succinylcyclohexa-2,4-diene-1-carboxylate; Menaquinol; all-trans-Polyprenyl diphosphate; 4-Hydroxy-3-polyprenylbenzoate; Vitamin K1 epoxide; Spirodilactone; Geranylhydroquinone; 2-Phytyl-1,4-naphthoquinone; delta-Tocopherol; beta-Tocopherol; alpha-Tocotrienol; beta-Tocotrienol; gamma-Tocotrienol; delta-Tocotrienol; 1,4-Dihydroxy-2-naphthoyl-CoA; 2-Methyl-6-phytylquinol; 2,3-Dimethyl-5-phytylquinol; 2-Succinyl-5-enolpyruvyl-6-hydroxy-3-cyclohexene-1-carboxylate; Plastoquinol-9; Futalosine; Dehypoxanthine futalosine; Cyclic dehypoxanthine futalosine; 1,4-Dihydroxy-6-naphthoate; Shikonin; 2-Polyprenyl-6-hydroxyphenol; 2-Polyprenyl-6-methoxyphenol; 3,4-Dihydroxy-5-polyprenylbenzoate; 3-Methoxy-4-hydroxy-5-polyprenylbenzoate; 2-Methyl-6-solanyl-1,4-benzoquinol; Geranyl-hydroxybenzoate; 3''-Hydroxy-geranylhydroquinone; Deoxyshikonin; Dihydroechinofuran; Dihydroshikonofuran; Demethylmenaquinol; 2-Methoxy-6-all-trans-polyprenyl-1,4-benzoquinol; 5-Methoxy-2-methyl-3-(all-trans-polyprenyl)benzene-1,4-diol; 2,3-Epoxymenaquinone; 6-Geranylgeranyl-2-methylbenzene-1,4-diol; 6-Geranylgeranyl-2,3-dimethylbenzene-1,4-diol; 3-[(1-Carboxyvinyl)oxy]benzoate; 6-Amino-6-deoxyfutalosine; Demethylphylloquinol; 3-Demethylubiquinol; 2-Carboxy-1,4-naphthoquinone

## Related pathways
  Oxidative phosphorylation; Phenylalanine, tyrosine and tryptophan biosynthesis; Terpenoid backbone biosynthesis
